A KEGG organism pathway
Organism: Desmodus rotundus (common vampire bat) (Eukaryotes > Animals > Mammals > Chiroptera)
Derived from the reference map by orthology, which does not show that the pathway is active here.

Genes:
* CDK7 (112321057): cyclin-dependent kinase 7 isoform X1 [K02202; EC 2.7.11.22, 2.7.11.23]
* TBPL1 (112297070): TATA box-binding protein-like protein 1 [K03120]
* TBP (112297176): TATA-box-binding protein isoform X1 [K03120]
* TBPL2 (112311996): TATA box-binding protein-like protein 2 [K03120]
* GTF2I (112314907): general transcription factor II-I isoform X1 [K03121]
* GTF2A1L (112297929): transcription initiation factor TFIIA large subunit [K03122]
* GTF2A1 (112311307): transcription initiation factor TFIIA large subunit [K03122]
* GTF2A2 (112311889): transcription initiation factor TFIIA small subunit [K03123]
* GTF2B (112309186): transcription initiation factor TFIIB [K03124]
* TAF1 (112300110): LOW QUALITY PROTEIN: transcription initiation factor TFIID subunit 1 [K03125; EC 2.3.1.48, 2.7.11.1]
* TAF12 (112299280): transcription initiation factor TFIID subunit 12 [K03126]
* TAF13 (112313857): transcription initiation factor TFIID subunit 13 [K03127]
* TAF2 (112315440): transcription initiation factor TFIID subunit 2 isoform X1 [K03128]
* TAF4 (112303988): transcription initiation factor TFIID subunit 4 [K03129]
* TAF4B (112322803): transcription initiation factor TFIID subunit 4B isoform X1 [K03129]
* TAF5 (112300342): transcription initiation factor TFIID subunit 5 [K03130]
* TAF5L (112305933): transcription initiation factor TFIID subunit 5 [K03130]
* TAF6 (112314961): transcription initiation factor TFIID subunit 6 [K03131]
* TAF6L (112317118): transcription initiation factor TFIID subunit 6 [K03131]
* TAF7 (112318175): transcription initiation factor TFIID subunit 7 [K03132]
* TAF7L (112321376): transcription initiation factor TFIID subunit 7 [K03132]
* TAF9B (112317951): transcription initiation factor TFIID subunit 9B [K03133]
* TAF10 (112312790): transcription initiation factor TFIID subunit 10 [K03134]
* TAF11 (112302080): transcription initiation factor TFIID subunit 11 [K03135]
* GTF2E1 (112320589): transcription initiation factor TFIIE subunit alpha [K03136]
* GTF2E2 (112306723): transcription initiation factor TFIIE subunit beta [K03137]
* GTF2F1 (112312611): transcription initiation factor TFIIF subunit alpha [K03138]
* GTF2F2 (112312971): transcription initiation factor TFIIF subunit beta [K03139; EC 5.6.2.-]
* GTF2H1 (112303285): general transcription factor IIH subunit 1 [K03141]
* GTF2H2 (112321134): general transcription factor IIH subunit 2 [K03142]
* GTF2H3 (112310802): general transcription factor IIH subunit 3 isoform X1 [K03143]
* CCNH (112307545): cyclin-H isoform X1 [K06634]
* MNAT1 (112311301): CDK-activating kinase assembly factor MAT1 isoform X1 [K10842]
* ERCC3 (112313084): general transcription and DNA repair factor IIH helicase subunit XPB [K10843; EC 5.6.2.4]
* ERCC2 (112312891): general transcription and DNA repair factor IIH helicase subunit XPD [K10844; EC 5.6.2.3]
* GTF2H5 (112297146): general transcription factor IIH subunit 5 [K10845]
* TAF9 (112321046): transcription initiation factor TFIID subunit 9 [K14535]
* TAF8 (112302314): transcription initiation factor TFIID subunit 8 [K14649]
* TAF3 (112322751): transcription initiation factor TFIID subunit 3 [K14650]
* TAF15 (112298886): transcription initiation factor TFIID subunit 15 [K14651]

The pathway described above: Basal transcription factors - Desmodus rotundus (common vampire bat)
KEGG pathway dro03022
Class: Genetic Information Processing > Transcription
